UDP-4-deoxy-4-formamido-beta-L-arabinose biosynthesis in Pantoea deleyi

Class: Nucleotide-sugar biosynthesis. Proteins placed by automatic annotation (unreviewed entries).

Sub-pathway: UDP-4-deoxy-4-formamido-beta-L-arabinose from UDP-alpha-D-glucuronate
Step 1 of 3: UDP-glucuronic acid oxidase (UDP-4-keto-hexauronic acid decarboxylating) (EC 1.1.1.305); UDP-4-amino-4-deoxy-L-arabinose formyltransferase (EC 2.1.2.13). Genes: arnA (FJW01_00455, A0A506QUC6)
  UDP-alpha-D-glucuronate + NAD(+) = UDP-beta-L-threo-pentopyranos-4-ulose + CO2 + NADH [RHEA:24702]
  UDP-4-amino-4-deoxy-beta-L-arabinose + (6R)-10-formyltetrahydrofolate = UDP-4-deoxy-4-formamido-beta-L-arabinose + (6S)-5,6,7,8-tetrahydrofolate + H(+) [RHEA:24706]
